Photosynthesis > photophosphorylation > chlororespiration > NADH dehydrogenase-like (NDH) complex > assembly and maintenance > assembly factor (CRR7)
Lupinus albus, MapMan bin assignment (PLAZA 5.0)

Identifier: 1.1.8.1.6.6
Parent bin: Photosynthesis > photophosphorylation > chlororespiration > NADH dehydrogenase-like (NDH) complex > assembly and maintenance

Genes assigned to this bin (1):
- Lalb_Chr02g0158911
